One subsystem of EMBL GEMs Geobacillus thermoleovorans KCTC 3570, a genome-scale metabolic model of Geobacillus thermoleovorans KCTC 3570: 3 reactions and 8 genes.
The model file names no subsystems; reactions are grouped by the subsystem or pathway that their identifiers have in BiGG, VMH, KEGG or MetaCyc, so a group may be only a fragment of its pathway.

reaction | equation | compartment | EC | gene rule | PMID
Acyl-CoA dehydrogenase (butanoyl-CoA) | Crotonoyl-CoA + H+ + Nicotinamide adenine dinucleotide - reduced => Butanoyl-CoA + Nicotinamide adenine dinucleotide | cytosol | 1.3.99.2 | GT3570_RS07695 or GT3570_RS08250 or GT3570_RS14675 or GT3570_RS16665 or GT3570_RS16670 | -
Acyl-CoA dehydrogenase (hexanoyl-CoA) | H+ + Trans-Hex-2-enoyl-CoA + Nicotinamide adenine dinucleotide - reduced => Hexanoyl-CoA (n-C6:0CoA) + Nicotinamide adenine dinucleotide | cytosol | 1.3.1.44 | GT3570_RS16665 or GT3570_RS16670 | -
Fatty acid  CoA ligase  tetradecanoate | ATP + Coenzyme A + Tetradecanoate (n-C14:0) => AMP + Diphosphate + Tetradecanoyl-CoA (n-C14:0CoA) | cytosol | - | GT3570_RS13180 or GT3570_RS03210 or GT3570_RS07700 | -

Subsystem: Fatty Acid Degradation